# Purine metabolism - Streptomonospora nanhaiensis
KEGG pathway snah00230
Organism: Streptomonospora nanhaiensis (Prokaryotes > Bacteria > Actinomycetota > Streptomonospora)
Projected from a reference pathway through KEGG orthologs, so not all of it need apply to this organism.
Class: Metabolism > Nucleotide metabolism

[De novo purine biosynthesis, PRPP + glutamine => IMP (module M00048, complete in this genome)]
Step 1: 5-Phospho-alpha-D-ribose 1-diphosphate + L-Glutamine => 5-Phosphoribosylamine. 5-Phosphoribosylamine + Diphosphate + L-Glutamate <=> L-Glutamine + 5-Phospho-alpha-D-ribose 1-diphosphate + H2O (R01072, EC 2.4.2.14). Catalysed by amidophosphoribosyltransferase: purF (OUQ99_02245).
Step 2: 5-Phosphoribosylamine => 5'-Phosphoribosylglycinamide. ATP + 5-Phosphoribosylamine + Glycine <=> ADP + Orthophosphate + 5'-Phosphoribosylglycinamide (R04144, EC 6.3.4.13). Catalysed by phosphoribosylamine---glycine ligase: purD (OUQ99_30310).
Step 3: 5'-Phosphoribosylglycinamide => 5'-Phosphoribosyl-N-formylglycinamide. 10-Formyltetrahydrofolate + 5'-Phosphoribosylglycinamide <=> Tetrahydrofolate + 5'-Phosphoribosyl-N-formylglycinamide (R04325, EC 2.1.2.2). Catalysed by phosphoribosylglycinamide formyltransferase 1: purN (OUQ99_04355).
Step 4: 5'-Phosphoribosyl-N-formylglycinamide => 2-(Formamido)-N1-(5'-phosphoribosyl)acetamidine. ATP + 5'-Phosphoribosyl-N-formylglycinamide + L-Glutamine + H2O <=> ADP + Orthophosphate + 2-(Formamido)-N1-(5'-phosphoribosyl)acetamidine + L-Glutamate (R04463, EC 6.3.5.3). Catalysed by phosphoribosylformylglycinamidine synthase subunit PurS: purS (OUQ99_01450); phosphoribosylformylglycinamidine synthase subunit PurQ / glutaminase: purQ (OUQ99_01440); phosphoribosylformylglycinamidine synthase subunit PurL: purL (OUQ99_01430).
Step 5: 2-(Formamido)-N1-(5'-phosphoribosyl)acetamidine => Aminoimidazole ribotide. ATP + 2-(Formamido)-N1-(5'-phosphoribosyl)acetamidine <=> ADP + Orthophosphate + Aminoimidazole ribotide (R04208, EC 6.3.3.1). Catalysed by phosphoribosylformylglycinamidine cyclo-ligase: purM (OUQ99_02240).
Step 6: Aminoimidazole ribotide => 5-Carboxyamino-1-(5-phospho-D-ribosyl)imidazole. ATP + Aminoimidazole ribotide + HCO3- <=> ADP + Orthophosphate + 5-Carboxyamino-1-(5-phospho-D-ribosyl)imidazole (R07404, EC 6.3.4.18). Catalysed by 5-(carboxyamino)imidazole ribonucleotide synthase: OUQ99_04700.
Step 7: 5-Carboxyamino-1-(5-phospho-D-ribosyl)imidazole <=> 1-(5-Phospho-D-ribosyl)-5-amino-4-imidazolecarboxylate (R07405, EC 5.4.99.18). Catalysed by 5-(carboxyamino)imidazole ribonucleotide mutase: purE (OUQ99_04705).
Step 8: 1-(5-Phospho-D-ribosyl)-5-amino-4-imidazolecarboxylate <=> 1-(5'-Phosphoribosyl)-5-amino-4-(N-succinocarboxamide)-imidazole. ATP + 1-(5-Phospho-D-ribosyl)-5-amino-4-imidazolecarboxylate + L-Aspartate <=> ADP + Orthophosphate + 1-(5'-Phosphoribosyl)-5-amino-4-(N-succinocarboxamide)-imidazole (R04591, EC 6.3.2.6). Catalysed by phosphoribosylaminoimidazole-succinocarboxamide synthase: OUQ99_30315.
Step 9: 1-(5'-Phosphoribosyl)-5-amino-4-(N-succinocarboxamide)-imidazole <=> 1-(5'-Phosphoribosyl)-5-amino-4-imidazolecarboxamide. 1-(5'-Phosphoribosyl)-5-amino-4-(N-succinocarboxamide)-imidazole <=> Fumarate + 1-(5'-Phosphoribosyl)-5-amino-4-imidazolecarboxamide (R04559, EC 4.3.2.2). Catalysed by adenylosuccinate lyase: purB (OUQ99_16285).
Step 10: 1-(5'-Phosphoribosyl)-5-amino-4-imidazolecarboxamide => 1-(5'-Phosphoribosyl)-5-formamido-4-imidazolecarboxamide. 10-Formyltetrahydrofolate + 1-(5'-Phosphoribosyl)-5-amino-4-imidazolecarboxamide <=> Tetrahydrofolate + 1-(5'-Phosphoribosyl)-5-formamido-4-imidazolecarboxamide (R04560, EC 2.1.2.3). Catalysed by phosphoribosylaminoimidazolecarboxamide formyltransferase / IMP cyclohydrolase: purH (OUQ99_04360).
Step 11: 1-(5'-Phosphoribosyl)-5-formamido-4-imidazolecarboxamide <=> IMP. IMP + H2O <=> 1-(5'-Phosphoribosyl)-5-formamido-4-imidazolecarboxamide (R01127, EC 3.5.4.10). Catalysed by phosphoribosylaminoimidazolecarboxamide formyltransferase / IMP cyclohydrolase: purH.

[Purine degradation, xanthine => urea (module M00546, complete in this genome)]
Step 1: Xanthine => Urate. Xanthine + NAD+ + H2O <=> Urate + NADH + H+ (R02103, EC 1.17.1.4). Catalysed by xanthine dehydrogenase YagR molybdenum-binding subunit: OUQ99_16205, OUQ99_17785; xanthine dehydrogenase YagS FAD-binding subunit: OUQ99_16210, OUQ99_17780; xanthine dehydrogenase YagT iron-sulfur-binding subunit: OUQ99_16215, OUQ99_17775.
Step 2: Urate => 5-Hydroxyisourate. Urate + Oxygen + H2O <=> 5-Hydroxyisourate + Hydrogen peroxide (R02106, EC 1.7.3.3). Catalysed by urate oxidase: pucL (OUQ99_23580).
Step 3: 5-Hydroxyisourate => 5-Hydroxy-2-oxo-4-ureido-2,5-dihydro-1H-imidazole-5-carboxylate. 5-Hydroxyisourate + H2O <=> 5-Hydroxy-2-oxo-4-ureido-2,5-dihydro-1H-imidazole-5-carboxylate (R06601, EC 3.5.2.17). Catalysed by 5-hydroxyisourate hydrolase: uraH (OUQ99_23575).
Step 4: 5-Hydroxy-2-oxo-4-ureido-2,5-dihydro-1H-imidazole-5-carboxylate => (S)-Allantoin. 5-Hydroxy-2-oxo-4-ureido-2,5-dihydro-1H-imidazole-5-carboxylate <=> (S)-Allantoin + CO2 (R06604, EC 4.1.1.97). Catalysed by 2-oxo-4-hydroxy-4-carboxy-5-ureidoimidazoline decarboxylase: uraD (OUQ99_23570).
Step 5: (S)-Allantoin <=> Allantoate. (S)-Allantoin + H2O <=> Allantoate (R02425, EC 3.5.2.5). Catalysed by allantoinase: allB (OUQ99_23600), OUQ99_24060.
Step 6: Allantoate <=> Urea. Allantoate + H2O <=> (S)-Ureidoglycolate + Urea (R02422, EC 3.5.3.4). Catalysed by allantoicase: alc (OUQ99_23595).

[Adenine ribonucleotide degradation, AMP => Urate (module M00958, complete in this genome)]
Step 1: AMP => IMP. Reaction R00181. No gene is listed for this step.
Step 2: IMP => Inosine. IMP + H2O <=> Inosine + Orthophosphate (R01126, EC 3.1.3.5). Catalysed by 5'-nucleotidase: OUQ99_10510.
Step 3: From the substrate of step 1: AMP => Adenosine. AMP + H2O <=> Adenosine + Orthophosphate (R00183, EC 3.1.3.5). Catalysed by 5'-nucleotidase: OUQ99_10510.
Step 4: Adenosine => Inosine. Adenosine + H2O <=> Inosine + Ammonia (R01560, EC 3.5.4.4). Catalysed by adenosine deaminase: OUQ99_04410, OUQ99_27705; purine-nucleoside/S-methyl-5'-thioadenosine phosphorylase / adenosine deaminase: pgeF (OUQ99_22680).
Step 5: Inosine <=> Hypoxanthine. Inosine + Orthophosphate <=> Hypoxanthine + alpha-D-Ribose 1-phosphate (R01863, EC 2.4.2.1). Catalysed by purine-nucleoside phosphorylase: OUQ99_04420, OUQ99_08035; purine-nucleoside/S-methyl-5'-thioadenosine phosphorylase / adenosine deaminase: pgeF.
Step 6: Hypoxanthine => Xanthine. Hypoxanthine + NAD+ + H2O <=> Xanthine + NADH + H+ (R01768, EC 1.17.1.4). Catalysed by xanthine dehydrogenase YagR molybdenum-binding subunit: OUQ99_16205, OUQ99_17785; xanthine dehydrogenase YagS FAD-binding subunit: OUQ99_16210, OUQ99_17780; xanthine dehydrogenase YagT iron-sulfur-binding subunit: OUQ99_16215, OUQ99_17775.
Step 7: Xanthine => Urate. Reaction R02103 (OUQ99_16205, OUQ99_17785, OUQ99_16210, OUQ99_17780, OUQ99_16215, OUQ99_17775), as in step 1 of module M00546.

[Guanine ribonucleotide biosynthesis, IMP => GDP,GTP (module M00050, complete in this genome)]
Step 1: IMP => Xanthosine 5'-phosphate. IMP + NAD+ + H2O <=> Xanthosine 5'-phosphate + NADH + H+ (R01130, EC 1.1.1.205). Catalysed by IMP dehydrogenase: guaB (OUQ99_04100), OUQ99_04105.
Step 2: Xanthosine 5'-phosphate => GMP. ATP + Xanthosine 5'-phosphate + Ammonia <=> AMP + Diphosphate + GMP (R01230, EC 6.3.5.2). Catalysed by GMP synthase (glutamine-hydrolysing): guaA (OUQ99_04190). Alternatively: ATP + Xanthosine 5'-phosphate + L-Glutamine + H2O <=> AMP + Diphosphate + GMP + L-Glutamate (R01231, EC 6.3.5.2). Catalysed by GMP synthase (glutamine-hydrolysing): guaA.
Step 3: GMP <=> GDP. ATP + GMP <=> ADP + GDP (R00332, EC 2.7.4.8). Catalysed by guanylate kinase: gmk (OUQ99_08715).
Step 4: GDP <=> GTP. ATP + GDP <=> ADP + GTP (R00330, EC 2.7.4.6). Catalysed by nucleoside-diphosphate kinase: ndk (OUQ99_06900).

[Adenine ribonucleotide biosynthesis, IMP => ADP,ATP (module M00049, complete in this genome)]
Step 1: IMP => N6-(1,2-Dicarboxyethyl)-AMP. GTP + IMP + L-Aspartate <=> GDP + Orthophosphate + N6-(1,2-Dicarboxyethyl)-AMP (R01135, EC 6.3.4.4). Catalysed by adenylosuccinate synthase: OUQ99_23035, OUQ99_30305.
Step 2: N6-(1,2-Dicarboxyethyl)-AMP => AMP. N6-(1,2-Dicarboxyethyl)-AMP <=> Fumarate + AMP (R01083, EC 4.3.2.2). Catalysed by adenylosuccinate lyase: purB.
Step 3: AMP <=> ADP. ATP + AMP <=> 2 ADP (R00127, EC 2.7.4.3). Catalysed by adenylate kinase: OUQ99_27510.
Step 4: ADP <=> ATP. ATP + NDP <=> ADP + Nucleoside triphosphate (R00331, EC 2.7.4.6). Catalysed by nucleoside-diphosphate kinase: ndk.

[Deoxyribonucleotide biosynthesis, ADP/GDP/CDP/UDP => dATP/dGTP/dCTP/dUTP (module M00053, complete in this genome)]
Step 1: ADP => dADP. dADP + Thioredoxin disulfide + H2O <=> Thioredoxin + ADP (R02017, EC 1.17.4.1). Catalysed by ribonucleoside-diphosphate reductase alpha chain: OUQ99_07270, OUQ99_30195; ribonucleoside-diphosphate reductase beta chain: OUQ99_03245, OUQ99_30190.
Step 2: dADP <=> dATP. ATP + dADP <=> ADP + dATP (R01137, EC 2.7.4.6). Catalysed by nucleoside-diphosphate kinase: ndk.
Step 3: New starting compound: GDP => dGDP. dGDP + Thioredoxin disulfide + H2O <=> GDP + Thioredoxin (R02019, EC 1.17.4.1). Catalysed by ribonucleoside-diphosphate reductase alpha chain: OUQ99_07270, OUQ99_30195; ribonucleoside-diphosphate reductase beta chain: OUQ99_03245, OUQ99_30190.
Step 4: dGDP <=> dGTP. ATP + dGDP <=> ADP + dGTP (R01857, EC 2.7.4.6). Catalysed by nucleoside-diphosphate kinase: ndk.
Step 5: New starting compound: CDP => dCDP. dCDP + Thioredoxin disulfide + H2O <=> Thioredoxin + CDP (R02024, EC 1.17.4.1). Catalysed by ribonucleoside-diphosphate reductase alpha chain: OUQ99_07270, OUQ99_30195; ribonucleoside-diphosphate reductase beta chain: OUQ99_03245, OUQ99_30190.
Step 6: dCDP => dCTP. ATP + dCDP <=> ADP + dCTP (R02326, EC 2.7.4.6). Catalysed by nucleoside-diphosphate kinase: ndk.
Step 7: New starting compound: UDP => dUDP. dUDP + Thioredoxin disulfide + H2O <=> Thioredoxin + UDP (R02018, EC 1.17.4.1). Catalysed by ribonucleoside-diphosphate reductase alpha chain: OUQ99_07270, OUQ99_30195; ribonucleoside-diphosphate reductase beta chain: OUQ99_03245, OUQ99_30190.
Step 8: dUDP => dUTP. ATP + dUDP <=> ADP + dUTP (R02331, EC 2.7.4.6). Catalysed by nucleoside-diphosphate kinase: ndk.

[Guanine ribonucleotide degradation, GMP => Urate (module M00959, partly present)]
Step 1: GMP => Guanosine. GMP + H2O <=> Guanosine + Orthophosphate (R01227, EC 3.1.3.5). Catalysed by 5'-nucleotidase: OUQ99_10510.
Step 2: Guanosine <=> Guanine. Guanosine + Orthophosphate <=> Guanine + alpha-D-Ribose 1-phosphate (R02147, EC 2.4.2.1). Catalysed by purine-nucleoside phosphorylase: OUQ99_04420, OUQ99_08035; purine-nucleoside/S-methyl-5'-thioadenosine phosphorylase / adenosine deaminase: pgeF.
Step 3: Guanine => Xanthine. Reaction R01676. No gene is listed for this step.
Step 4: Xanthine => Urate. Reaction R02103 (OUQ99_16205, OUQ99_17785, OUQ99_16210, OUQ99_17780, OUQ99_16215, OUQ99_17775), as in step 1 of module M00546.

[Further reactions]
D-Ribose 5-phosphate => 5-Phospho-alpha-D-ribose 1-diphosphate. ATP + D-Ribose 5-phosphate <=> AMP + 5-Phospho-alpha-D-ribose 1-diphosphate (R01049, EC 2.7.6.1). Catalysed by ribose-phosphate pyrophosphokinase: OUQ99_04250.
1-(5'-Phosphoribosyl)-5-amino-4-imidazolecarboxamide <=> 5-Amino-4-imidazolecarboxyamide. 1-(5'-Phosphoribosyl)-5-amino-4-imidazolecarboxamide + Diphosphate <=> 5-Amino-4-imidazolecarboxyamide + 5-Phospho-alpha-D-ribose 1-diphosphate (R04378, EC 2.4.2.7). Catalysed by adenine phosphoribosyltransferase: OUQ99_22985.
Adenine => Hypoxanthine. Adenine + H2O <=> Hypoxanthine + Ammonia (R01244, EC 3.5.4.2). Catalysed by adenine deaminase: OUQ99_15630.
Hypoxanthine => IMP. IMP + Diphosphate <=> Hypoxanthine + 5-Phospho-alpha-D-ribose 1-diphosphate (R01132, EC 2.4.2.8). Catalysed by hypoxanthine phosphoribosyltransferase: hpt (OUQ99_28610).
Adenine <=> Deoxyadenosine. Deoxyadenosine + Orthophosphate <=> Adenine + 2-Deoxy-D-ribose 1-phosphate (R02557, EC 2.4.2.1). Catalysed by purine-nucleoside phosphorylase: OUQ99_04420, OUQ99_08035.
dAMP <=> dADP. ATP + dAMP <=> ADP + dADP (R01547, EC 2.7.4.3). Catalysed by adenylate kinase: OUQ99_27510.
dAMP <=> Deoxyadenosine. dAMP + H2O <=> Deoxyadenosine + Orthophosphate (R02088, EC 3.1.3.5). Catalysed by 5'-nucleotidase: OUQ99_10510.
Deoxyadenosine => Deoxyinosine. Deoxyadenosine + H2O <=> Deoxyinosine + Ammonia (R02556, EC 3.5.4.4). Catalysed by adenosine deaminase: OUQ99_04410, OUQ99_27705.
Deoxyinosine <=> Hypoxanthine. Deoxyinosine + Orthophosphate <=> Hypoxanthine + 2-Deoxy-D-ribose 1-phosphate (R02748, EC 2.4.2.1). Catalysed by purine-nucleoside phosphorylase: OUQ99_04420, OUQ99_08035.
AMP <=> Adenine. AMP + Diphosphate <=> Adenine + 5-Phospho-alpha-D-ribose 1-diphosphate (R00190, EC 2.4.2.7). Catalysed by adenine phosphoribosyltransferase: OUQ99_22985.
Adenosine <=> AMP. ATP + Adenosine <=> ADP + AMP (R00185, EC 2.7.1.20). Catalysed by adenosine kinase: OUQ99_08430.
Adenosine <=> Adenine. Adenosine + Orthophosphate <=> Adenine + alpha-D-Ribose 1-phosphate (R01561, EC 2.4.2.1). Catalysed by purine-nucleoside phosphorylase: OUQ99_04420, OUQ99_08035; purine-nucleoside/S-methyl-5'-thioadenosine phosphorylase / adenosine deaminase: pgeF.
Xanthine => Xanthosine 5'-phosphate. Xanthosine 5'-phosphate + Diphosphate <=> Xanthine + 5-Phospho-alpha-D-ribose 1-diphosphate (R02142, EC 2.4.2.8). Catalysed by hypoxanthine phosphoribosyltransferase: hpt.
Xanthosine 5'-phosphate => Xanthosine. Xanthosine 5'-phosphate + H2O <=> Xanthosine + Orthophosphate (R02719, EC 3.1.3.5). Catalysed by 5'-nucleotidase: OUQ99_10510.
Xanthosine <=> Xanthine. Xanthosine + Orthophosphate <=> Xanthine + alpha-D-Ribose 1-phosphate (R02297, EC 2.4.2.1). Catalysed by purine-nucleoside phosphorylase: OUQ99_04420, OUQ99_08035.
Urea => HCO3- + Ammonia. Urea + 2 H2O <=> HCO3- + 2 Ammonia (R13420, EC 3.5.1.5). Catalysed by urease subunit alpha: OUQ99_09565; urease subunit beta: OUQ99_09560; urease subunit gamma: OUQ99_09555.
ADP => P1,P4-Bis(5'-adenosyl)tetraphosphate. ADP + ATP <=> Orthophosphate + P1,P4-Bis(5'-adenosyl)tetraphosphate (R00126, EC 2.7.7.53). Catalysed by ATP adenylyltransferase: OUQ99_23115.
ATP => 3',5'-Cyclic AMP. ATP <=> 3',5'-Cyclic AMP + Diphosphate (R00089, EC 4.6.1.1). Catalysed by adenylate cyclase: OUQ99_04490; adenylate cyclase, class 2: OUQ99_10725.
3',5'-Cyclic AMP => AMP. 3',5'-Cyclic AMP + H2O <=> AMP (R00191, EC 3.1.4.53). Catalysed by 3',5'-cyclic-AMP phosphodiesterase: OUQ99_14625.
GMP => IMP. IMP + Ammonia + NADP+ <=> GMP + NADPH + H+ (R01134, EC 1.7.1.7). Catalysed by GMP reductase: OUQ99_25920.
Guanine => GMP. GMP + Diphosphate <=> Guanine + 5-Phospho-alpha-D-ribose 1-diphosphate (R01229, EC 2.4.2.8). Catalysed by hypoxanthine phosphoribosyltransferase: hpt.
dGTP => dGMP. dGTP + H2O <=> dGMP + Diphosphate (R01855, EC 3.6.1.-). Catalysed by XTP/dITP diphosphohydrolase: rdgB (OUQ99_25350).
dGMP <=> Deoxyguanosine. dGMP + H2O <=> Deoxyguanosine + Orthophosphate (R01968, EC 3.1.3.5). Catalysed by 5'-nucleotidase: OUQ99_10510.
dGMP <=> dGDP. ATP + dGMP <=> ADP + dGDP (R02090, EC 2.7.4.8). Catalysed by guanylate kinase: gmk.
N6-Succino-2-amino-2'-deoxyadenylate => dZMP. N6-Succino-2-amino-2'-deoxyadenylate <=> dZMP + Fumarate (R12851, EC 4.3.2.2). Catalysed by adenylosuccinate lyase: purB.
dZMP => dZDP. dZMP + ATP <=> dZDP + ADP (R12852, EC 2.7.4.8). Catalysed by guanylate kinase: gmk.
dZDP => dZTP. dZDP + ATP <=> dZTP + ADP (R12853, EC 2.7.4.6). Catalysed by nucleoside-diphosphate kinase: ndk.
Deoxyguanosine <=> Guanine. Deoxyguanosine + Orthophosphate <=> Guanine + 2-Deoxy-D-ribose 1-phosphate (R01969, EC 2.4.2.1). Catalysed by purine-nucleoside phosphorylase: OUQ99_04420, OUQ99_08035.
dGTP => Deoxyguanosine. dGTP + H2O <=> Deoxyguanosine + Triphosphate (R01856, EC 3.1.5.1). Catalysed by dGTPase: OUQ99_23455.
GTP => Guanosine 3'-diphosphate 5'-triphosphate. ATP + GTP <=> AMP + Guanosine 3'-diphosphate 5'-triphosphate (R00429, EC 2.7.6.5). Catalysed by GTP diphosphokinase / guanosine-3',5'-bis(diphosphate) 3'-diphosphatase: OUQ99_12020, OUQ99_22980; GTP pyrophosphokinase: OUQ99_09740.
Guanosine 3'-diphosphate 5'-triphosphate <=> Guanosine 3',5'-bis(diphosphate). Guanosine 3'-diphosphate 5'-triphosphate + H2O <=> Guanosine 3',5'-bis(diphosphate) + Orthophosphate (R03409, EC 3.6.1.11, 3.6.1.40). Catalysed by exopolyphosphatase / guanosine-5'-triphosphate,3'-diphosphate pyrophosphatase: OUQ99_26950.
Guanosine 3',5'-bis(diphosphate) <=> GDP. Guanosine 3',5'-bis(diphosphate) + H2O <=> GDP + Diphosphate (R00336, EC 3.1.7.2). Catalysed by GTP diphosphokinase / guanosine-3',5'-bis(diphosphate) 3'-diphosphatase: OUQ99_12020, OUQ99_22980.
GTP => 3',5'-Cyclic GMP. GTP <=> 3',5'-Cyclic GMP + Diphosphate (R00434, EC 4.6.1.1). Catalysed by adenylate cyclase: OUQ99_04490; adenylate cyclase, class 2: OUQ99_10725.
IDP <=> ITP. ATP + IDP <=> ADP + ITP (R00722, EC 2.7.4.6). Catalysed by nucleoside-diphosphate kinase: ndk.
ITP => IMP. ITP + H2O <=> IMP + Diphosphate (R00720, EC 3.6.1.66). Catalysed by XTP/dITP diphosphohydrolase: rdgB.
XTP => Xanthosine 5'-phosphate. XTP + H2O <=> Xanthosine 5'-phosphate + Diphosphate (R02720, EC 3.6.1.66). Catalysed by XTP/dITP diphosphohydrolase: rdgB.
dIDP <=> dITP. ATP + dIDP <=> ADP + dITP (R03530, EC 2.7.4.6). Catalysed by nucleoside-diphosphate kinase: ndk.
dITP => 2'-Deoxyinosine 5'-phosphate. dITP + H2O <=> 2'-Deoxyinosine 5'-phosphate + Diphosphate (R03531, EC 3.6.1.66). Catalysed by XTP/dITP diphosphohydrolase: rdgB.
Sulfate => Adenylyl sulfate. ATP + Sulfate <=> Diphosphate + Adenylyl sulfate (R00529, EC 2.7.7.4). Catalysed by sulfate adenylyltransferase subunit 1: cysN (OUQ99_04290); sulfate adenylyltransferase subunit 2: cysD (OUQ99_04285); sulfate adenylyltransferase: cysC (OUQ99_26990).
Adenylyl sulfate => P1,P4-Bis(5'-adenosyl)tetraphosphate. Adenylyl sulfate + ATP <=> Sulfate + P1,P4-Bis(5'-adenosyl)tetraphosphate (R01618, EC 2.7.7.53). Catalysed by ATP adenylyltransferase: OUQ99_23115.

[Modules complete in this genome]
De novo purine biosynthesis, PRPP + glutamine => IMP (M00048)
Adenine ribonucleotide biosynthesis, IMP => ADP,ATP (M00049)
Guanine ribonucleotide biosynthesis, IMP => GDP,GTP (M00050)
Deoxyribonucleotide biosynthesis, ADP/GDP/CDP/UDP => dATP/dGTP/dCTP/dUTP (M00053)
PRPP biosynthesis, ribose-5P => PRPP (M00005)
Purine degradation, xanthine => urea (M00546)
Adenine ribonucleotide degradation, AMP => Urate (M00958)
